Organism: Bacillus thuringiensis serovar kurstaki HD73, genome GCF_000338755.1 (Bacilli); 3 of 18 orthologous groups of one pathway present.

- VirB4, Type IV secretion system ATPase VirB4 (COG3451): HD73_RS29745 (WP_000880538.1, 862 aa), HD73_RS29870 (WP_000877615.1, 624 aa), HD73_RS30270 (WP_000239772.1, 644 aa)
- VirD4, Type IV secretion/DNA transfer system ATPase VirD4/TraG/TraD (COG3505): HD73_RS29945 (WP_000676587.1, 753 aa)
- TraF, Type IV secretion/DNA transfer system protease TraF (COG4959): HD73_RS20500 (WP_000711851.1, 183 aa)
Not found in this genome: VirB1 (COG6031), VirB2 (COG3838), VirB3 (COG3702), VirB5 (COG6032), VirB6 (COG3704), VirB7 (COG6033), VirB8 (COG3736), VirB9 (COG3504), VirB10 (COG2948), VirB11 (COG0630), VirD2 (COG3843), VirJ (COG3946), TrbD (COG5268), TrbF (COG3701), TrbL (COG3846)

Pathway or system: Type IV secretion system.
